Organism: Oryza brachyantha
Source: MapMan bin assignment (PLAZA 5.0)

Genes assigned to this bin (1):
- OB02G33680

MapMan bin: Amino acid metabolism > biosynthesis > pyruvate family > pyruvate-derived amino acids > leucine > isopropylmalate isomerase heterodimer > small subunit
Identifier: 4.1.3.2.5.2.2
Parent bin: Amino acid metabolism > biosynthesis > pyruvate family > pyruvate-derived amino acids > leucine > isopropylmalate isomerase heterodimer
